Cell wall polysaccharide biosynthesis in Mycolicibacterium chitae

Class: Cell wall biogenesis. Proteins placed by automatic annotation (unreviewed entries).

Other members. Genes: aftA (NCTC10485_00157, A0A3S4RN08)
